L-lysine biosynthesis via DAP pathway in Alcanivorax profundi

Class: Amino-acid biosynthesis. Proteins placed by automatic annotation (unreviewed entries).

Sub-pathway: (S)-tetrahydrodipicolinate from L-aspartate
Step 1 of 4: aspartate kinase (EC 2.7.2.4). Genes: D4A39_00590 (A0A418Y1J0)
  L-aspartate + ATP = 4-phospho-L-aspartate + ADP [RHEA:23776]
Step 2 of 4: aspartate-semialdehyde dehydrogenase (EC 1.2.1.11). Genes: asd (D4A39_04930, A0A418Y3P2)
  L-aspartate 4-semialdehyde + phosphate + NADP(+) = 4-phospho-L-aspartate + NADPH + H(+) [RHEA:24284]
Step 3 of 4: 4-hydroxy-tetrahydrodipicolinate synthase (EC 4.3.3.7). Genes: dapA (D4A39_11390, A0A418XWW0)
  L-aspartate 4-semialdehyde + pyruvate = (2S,4S)-4-hydroxy-2,3,4,5-tetrahydrodipicolinate + H2O + H(+) [RHEA:34171]
Step 4 of 4: 4-hydroxy-tetrahydrodipicolinate reductase (EC 1.17.1.8). Genes: dapB (D4A39_05820, A0A418Y0F2)
  (S)-2,3,4,5-tetrahydrodipicolinate + NAD(+) + H2O = (2S,4S)-4-hydroxy-2,3,4,5-tetrahydrodipicolinate + NADH + H(+) [RHEA:35323]
  (S)-2,3,4,5-tetrahydrodipicolinate + NADP(+) + H2O = (2S,4S)-4-hydroxy-2,3,4,5-tetrahydrodipicolinate + NADPH + H(+) [RHEA:35331]

Sub-pathway: LL-2,6-diaminopimelate from (S)-tetrahydrodipicolinate (succinylase route)
Step 1 of 3: 2,3,4,5-tetrahydropyridine-2,6-dicarboxylate N-succinyltransferase (EC 2.3.1.117). Genes: dapD (D4A39_03030, A0A418Y2T8)
  (S)-2,3,4,5-tetrahydrodipicolinate + succinyl-CoA + H2O = (S)-2-succinylamino-6-oxoheptanedioate + CoA [RHEA:17325]
Step 3 of 3: succinyl-diaminopimelate desuccinylase (EC 3.5.1.18). Genes: dapE (D4A39_03025, A0A418Y2R5)
  N-succinyl-(2S,6S)-2,6-diaminopimelate + H2O = (2S,6S)-2,6-diaminopimelate + succinate [RHEA:22608]

Sub-pathway: DL-2,6-diaminopimelate from LL-2,6-diaminopimelate
Step 1 of 1: diaminopimelate epimerase (EC 5.1.1.7). Genes: dapF (D4A39_14575, A0A418XUU4)
  (2S,6S)-2,6-diaminopimelate = meso-2,6-diaminopimelate [RHEA:15393]

Sub-pathway: L-lysine from DL-2,6-diaminopimelate
Step 1 of 1: diaminopimelate decarboxylase (EC 4.1.1.20). Genes: lysA (D4A39_14590, A0A418XUU2)
  meso-2,6-diaminopimelate + H(+) = L-lysine + CO2 [RHEA:15101]
